Protein processing in endoplasmic reticulum - Oncorhynchus clarkii lewisi (westslope cutthroat trout)
KEGG pathway ocla04141
Organism: Oncorhynchus clarkii lewisi (westslope cutthroat trout) (Eukaryotes > Animals > Fishes > other Teleostei)
The steps and any description are KEGG's general ones. This genome's genes are matched to them by orthology.
Class: Genetic Information Processing > Folding, sorting and degradation

[Interactions and regulation (reference wiring, genes placed by orthology)]
sec13 binds 139378986 [SEC24] and sar1aa group (sar1aa, 139381591 [SAR1], 139413059 [SAR1], 139413582 [SAR1]).
ero1a activates pdia4 group (pdia4, txndc5, 139370446 [PDIA1], 139424646 [PDIA1], 139366924 [PDIA4], 139406950 [PDIA6], 139414961 [PDIA6], 139420175 [TXNDC5]).
bcap31 binds the complex of 139367588 [SSR4]/139416841 [SSR4] + 139399167 [SEC61B].
svip/139383272 [SVIP] inhibits ubxn2a/ubxn8.
svip/139383272 [SVIP] binds 139408461 [VCP]/139424311 [VCP].
ubxn2a/ubxn8 binds 139408461 [VCP]/139424311 [VCP].
139365189 [ERN1] group (139365189 [ERN1], 139365194 [ERN1], 139365195 [ERN1], 139365198 [ERN1], 139369532 [ERN1], 139401932 [ERN1], 139401933 [ERN1], 139423704 [ERN1]) activates traf2b group (traf2b, 139388339 [TRAF2], 139388554 [TRAF2], 139409660 [TRAF2], 139411111 [TRAF2]) and xbp1.
traf2b group activates 139366442 [MAP3K5] group (139366442 [MAP3K5], 139393641 [MAP3K5], 139407072 [MAP3K5], 139415082 [MAP3K5]).
139366442 [MAP3K5] group activates 139370380 [MAP2K7]/139424615 [MAP2K7].
139370380 [MAP2K7]/139424615 [MAP2K7] activates mapk10 group (mapk10, 139366158 [JNK], 139368019 [JNK], 139376519 [JNK], 139382023 [JNK], 139387976 [JNK], 139408936 [JNK], 139409231 [JNK]).
xbp1 activates 139371428 [DDIT3].
139364699 [BAX] activates capn8 group (capn8, 139367826 [CAPN1], 139370608 [CAPN1], 139377010 [CAPN1], 139378869 [CAPN1], 139383957 [CAPN1], 139383958 [CAPN1], 139387862 [CAPN1], 139415972 [CAPN1], 139367880 [CAPN2], 139367881 [CAPN2], 139370607 [CAPN2], 139377011 [CAPN2]).

[Genes]
139374156: mannosyl-oligosaccharide glucosidase-like isoform X1 [K01228; EC 3.2.1.106]
139418802: mannosyl-oligosaccharide glucosidase-like [K01228; EC 3.2.1.106]
139366426: mannosyl-oligosaccharide 1,2-alpha-mannosidase IA-like isoform X1 [K01230; EC 3.2.1.113]
139380713: mannosyl-oligosaccharide 1,2-alpha-mannosidase IB-like [K01230; EC 3.2.1.113]
139391830: mannosyl-oligosaccharide 1,2-alpha-mannosidase IA-like isoform X1 [K01230; EC 3.2.1.113]
139393465: mannosyl-oligosaccharide 1,2-alpha-mannosidase IA-like [K01230; EC 3.2.1.113]
139403093: mannosyl-oligosaccharide 1,2-alpha-mannosidase IB [K01230; EC 3.2.1.113]
139407098: mannosyl-oligosaccharide 1,2-alpha-mannosidase IA-like [K01230; EC 3.2.1.113]
139415103: mannosyl-oligosaccharide 1,2-alpha-mannosidase IA-like [K01230; EC 3.2.1.113]
139367826: calpain-1 catalytic subunit-like [K01367; EC 3.4.22.52]
139370608: calpain-1 catalytic subunit-like [K01367; EC 3.4.22.52]
139377010: calpain-1 catalytic subunit-like [K01367; EC 3.4.22.52]
139378869: calpain-1 catalytic subunit-like [K01367; EC 3.4.22.52]
139383957: calpain-1 catalytic subunit-like [K01367; EC 3.4.22.52]
139383958: calpain-1 catalytic subunit-like [K01367; EC 3.4.22.52]
139387862: calpain-1 catalytic subunit [K01367; EC 3.4.22.52]
139415972: calpain-1 catalytic subunit-like [K01367; EC 3.4.22.52]
ngly1 (139392061): peptide-N(4)-(N-acetyl-beta- glucosaminyl)asparagine amidase [K01456; EC 3.5.1.52]
139364699: apoptosis regulator BAX-like isoform X1 [K02159]
139418040: S-phase kinase-associated protein 1 [K03094]
139420785: S-phase kinase-associated protein 1 [K03094]
139388339: TNF receptor-associated factor 2-like [K03173; EC 2.3.2.27]
139388554: TNF receptor-associated factor 2-like [K03173; EC 2.3.2.27]
traf2b (139408618): TNF receptor-associated factor 2 isoform X1 [K03173; EC 2.3.2.27]
139409660: TNF receptor-associated factor 3-like [K03173; EC 2.3.2.27]
139411111: TNF receptor-associated factor 2-like [K03173; EC 2.3.2.27]
139364667: heat shock 70 kDa protein [K03283]
139364668: heat shock 70 kDa protein-like [K03283]
139364669: heat shock 70 kDa protein-like [K03283]
139364670: heat shock 70 kDa protein-like [K03283]
139364672: heat shock 70 kDa protein-like [K03283]
hspa1b (139368987): heat shock 70 kDa protein-like [K03283]
139382856: heat shock cognate 70 kDa protein-like [K03283]
139385457: heat shock cognate 70 kDa protein-like [K03283]
139418145: heat shock cognate 70 kDa protein-like [K03283]
hsc70 (139422977): heat shock cognate 71 kDa protein [K03283]
hspa8 (139423220): heat shock cognate 71 kDa protein [K03283]
139423223: heat shock cognate 70 kDa protein-like [K03283]
139376106: cullin 1 [K03347]
139387579: cullin 1 [K03347]
139420308: cullin 1 [K03347]
139367880: calpain-2 catalytic subunit-like [K03853; EC 3.4.22.53]
139367881: calpain-2 catalytic subunit-like [K03853; EC 3.4.22.53]
capn8 (139369375): calpain-8 [K03853; EC 3.4.22.53]
139370607: calpain-2 catalytic subunit-like [K03853; EC 3.4.22.53]
139377011: calpain-2 catalytic subunit-like [K03853; EC 3.4.22.53]
139364790: E3 ubiquitin-protein ligase RBX1 [K03868; EC 2.3.2.32]
139422236: E3 ubiquitin-protein ligase RBX1 [K03868; EC 2.3.2.32]
139407316: heat shock protein HSP 90-alpha-like [K04079]
139366442: mitogen-activated protein kinase kinase kinase 5-like [K04426; EC 2.7.11.25]
139393641: mitogen-activated protein kinase kinase kinase 5-like isoform X1 [K04426; EC 2.7.11.25]
139407072: mitogen-activated protein kinase kinase kinase 5-like [K04426; EC 2.7.11.25]
139415082: mitogen-activated protein kinase kinase kinase 5-like [K04426; EC 2.7.11.25]
139370380: dual specificity mitogen-activated protein kinase kinase 7-like isoform X1 [K04431; EC 2.7.12.2]
139424615: dual specificity mitogen-activated protein kinase kinase 7-like isoform X1 [K04431; EC 2.7.12.2]
139366158: mitogen-activated protein kinase 9-like isoform X1 [K04440; EC 2.7.11.24]
139368019: mitogen-activated protein kinase 8 isoform X1 [K04440; EC 2.7.11.24]
139376519: mitogen-activated protein kinase 8-like isoform X1 [K04440; EC 2.7.11.24]
139382023: mitogen-activated protein kinase 8-like isoform X1 [K04440; EC 2.7.11.24]
139387976: mitogen-activated protein kinase 9-like [K04440; EC 2.7.11.24]
139408936: mitogen-activated protein kinase 10 isoform X1 [K04440; EC 2.7.11.24]
139409231: mitogen-activated protein kinase 8-like isoform X1 [K04440; EC 2.7.11.24]
mapk10 (139422693): mitogen-activated protein kinase 10 isoform X1 [K04440; EC 2.7.11.24]
139371428: uncharacterized protein [K04452]
139391670: ubiquilin-4-like [K04523]
139410631: ubiquilin-1-like [K04523]
ube2j2 (139413912): ubiquitin-conjugating enzyme E2 J2 [K04554; EC 2.3.2.23]
ube2g2 (139381003): ubiquitin-conjugating enzyme E2 G2 [K04555; EC 2.3.2.23]
prkn (139416874): E3 ubiquitin-protein ligase parkin isoform X1 [K04556; EC 2.3.2.31]
139367588: translocon-associated protein subunit delta-like [K04571]
139416841: translocon-associated protein subunit delta-like [K04571]
139366460: neutral alpha-glucosidase AB-like isoform X1 [K05546; EC 3.2.1.207]
139388742: neutral alpha-glucosidase AB isoform X1 [K05546; EC 3.2.1.207]
139391211: neutral alpha-glucosidase AB-like [K05546; EC 3.2.1.207]
139366211: ubiquitin-conjugating enzyme E2 D2-like isoform X1 [K06689; EC 2.3.2.23]
ube2d2 (139366439): ubiquitin-conjugating enzyme E2 D2 [K06689; EC 2.3.2.23]
139375478: ubiquitin-conjugating enzyme E2 D2-like isoform X1 [K06689; EC 2.3.2.23]
139381230: ubiquitin-conjugating enzyme E2 D4-like [K06689; EC 2.3.2.23]
139381334: ubiquitin-conjugating enzyme E2 D4-like [K06689; EC 2.3.2.23]
139387945: ubiquitin-conjugating enzyme E2 D2 [K06689; EC 2.3.2.23]
139389299: ubiquitin-conjugating enzyme E2 D4 [K06689; EC 2.3.2.23]
139391084: ubiquitin-conjugating enzyme E2 D2-like isoform X1 [K06689; EC 2.3.2.23]
139391106: ubiquitin-conjugating enzyme E2 D2 [K06689; EC 2.3.2.23]
139396090: ubiquitin-conjugating enzyme E2 D2 [K06689; EC 2.3.2.23]
139402796: ubiquitin-conjugating enzyme E2 D2-like [K06689; EC 2.3.2.23]
139410920: ubiquitin-conjugating enzyme E2 D4 [K06689; EC 2.3.2.23]
139412288: ubiquitin-conjugating enzyme E2 D4-like [K06689; EC 2.3.2.23]
139418280: ubiquitin-conjugating enzyme E2 D4-like [K06689; EC 2.3.2.23]
139418635: ubiquitin-conjugating enzyme E2 D2 [K06689; EC 2.3.2.23]
139373335: dolichyl-diphosphooligosaccharide--protein glycosyltransferase subunit STT3B [K07151; EC 2.4.99.18]
139391580: dolichyl-diphosphooligosaccharide--protein glycosyltransferase subunit STT3B-like [K07151; EC 2.4.99.18]
139393726: dolichyl-diphosphooligosaccharide--protein glycosyltransferase subunit STT3B-like [K07151; EC 2.4.99.18]
139418276: dolichyl-diphosphooligosaccharide--protein glycosyltransferase subunit STT3A [K07151; EC 2.4.99.18]
139419439: dolichyl-diphosphooligosaccharide--protein glycosyltransferase subunit STT3B-like [K07151; EC 2.4.99.18]
139423086: dolichyl-diphosphooligosaccharide--protein glycosyltransferase subunit STT3A-like isoform X1 [K07151; EC 2.4.99.18]
mbtps2 (139366854): membrane-bound transcription factor site-2 protease isoform X1 [K07765; EC 3.4.24.85]
139381591: small COPII coat GTPase SAR1A-like [K07953; EC 3.6.5.-]
sar1aa (139381759): small COPII coat GTPase SAR1B [K07953; EC 3.6.5.-]
139413059: small COPII coat GTPase SAR1B-like [K07953; EC 3.6.5.-]
139413582: small COPII coat GTPase SAR1B-like isoform X1 [K07953; EC 3.6.5.-]
139368883: protein disulfide-isomerase A3-like [K08056; EC 5.3.4.1]
139373507: protein disulfide-isomerase A3-like isoform X1 [K08056; EC 5.3.4.1]
pdia7 (139391900): protein disulfide-isomerase A3-like [K08056; EC 5.3.4.1]
139392299: protein disulfide-isomerase A3-like [K08056; EC 5.3.4.1]
139406378: protein disulfide-isomerase A3-like [K08056; EC 5.3.4.1]
139409106: calreticulin-like [K08057]
139400266: membrane-bound transcription factor site-1 protease-like [K08653; EC 3.4.21.112]
139365189: serine/threonine-protein kinase/endoribonuclease IRE1-like [K08852; EC 2.7.11.1, 3.1.26.-]
139365194: serine/threonine-protein kinase/endoribonuclease IRE1-like [K08852; EC 2.7.11.1, 3.1.26.-]
139365195: serine/threonine-protein kinase/endoribonuclease IRE1-like isoform X1 [K08852; EC 2.7.11.1, 3.1.26.-]
139365198: serine/threonine-protein kinase/endoribonuclease IRE1-like [K08852; EC 2.7.11.1, 3.1.26.-]
139369532: serine/threonine-protein kinase/endoribonuclease IRE1-like isoform X1 [K08852; EC 2.7.11.1, 3.1.26.-]
139401932: serine/threonine-protein kinase/endoribonuclease IRE1-like [K08852; EC 2.7.11.1, 3.1.26.-]
139401933: serine/threonine-protein kinase/endoribonuclease IRE1-like isoform X1 [K08852; EC 2.7.11.1, 3.1.26.-]
139423704: serine/threonine-protein kinase/endoribonuclease IRE1-like isoform X1 [K08852; EC 2.7.11.1, 3.1.26.-]
139394119: eukaryotic translation initiation factor 2-alpha kinase 3-like [K08860; EC 2.7.11.1]
139394153: eukaryotic translation initiation factor 2-alpha kinase 3-like [K08860; EC 2.7.11.1]
xbp1 (139411202): X box-binding protein 1 [K09027]
139399167: protein transport protein Sec61 subunit beta-like [K09481]
hspa5 (139387871): endoplasmic reticulum chaperone BiP [K09490; EC 5.6.1.10]
139408639: endoplasmic reticulum chaperone BiP-like [K09490; EC 5.6.1.10]
139384912: dnaJ homolog subfamily A member 2 [K09503]
139411358: dnaJ homolog subfamily A member 2-like [K09503]
139421535: dnaJ homolog subfamily B member 1-like [K09507]
139378965: dnaJ homolog subfamily C member 3-like [K09523]
139399518: dnaJ homolog subfamily C member 5-like isoform X1 [K09525]
dnajc10 (139380784): DnaJ homolog subfamily C member 10 [K09530; EC 1.8.4.-]
sec63 (139407443): translocation protein SEC63 [K09540]
bag1 (139387122): BCL2-associated athanogene 1 [K09555]
139368169: E3 ubiquitin-protein ligase CHIP-like [K09561; EC 2.3.2.27]
139394642: E3 ubiquitin-protein ligase CHIP-like [K09561; EC 2.3.2.27]
139397809: E3 ubiquitin-protein ligase CHIP-like [K09561; EC 2.3.2.27]
139401951: E3 ubiquitin-protein ligase CHIP-like [K09561; EC 2.3.2.27]
139370446: protein disulfide-isomerase-like [K09580; EC 5.3.4.1]
139424646: protein disulfide-isomerase-like [K09580; EC 5.3.4.1]
139366924: protein disulfide-isomerase A4-like [K09582; EC 5.3.4.1]
pdia4 (139420309): protein disulfide-isomerase A4 [K09582; EC 5.3.4.1]
139406950: protein disulfide-isomerase A6-like isoform X1 [K09584; EC 5.3.4.1]
139414961: protein disulfide-isomerase A6-like [K09584; EC 5.3.4.1]
lman1 (139422696): protein ERGIC-53 [K10080]
edem1 (139413285): ER degradation enhancer, mannosidase alpha-like 1 [K10084]
edem2 (139416511): ER degradation enhancer, mannosidase alpha-like 2 [K10085]
139413524: protein OS-9 [K10088]
fbxo2 (139413473): F-box protein 2 [K10099]
139388739: ubiquitin-conjugating enzyme E2 G1-like [K10575; EC 2.3.2.23]
139389689: ubiquitin-conjugating enzyme E2 G1-like [K10575; EC 2.3.2.23]
139408580: ubiquitin-conjugating enzyme E2 G1-like [K10575; EC 2.3.2.23]
139410809: ubiquitin-conjugating enzyme E2 G1-like [K10575; EC 2.3.2.23]
139417971: ubiquitin-conjugating enzyme E2 G1-like [K10575; EC 2.3.2.23]
139420857: ubiquitin-conjugating enzyme E2 G1 [K10575; EC 2.3.2.23]
ube2j1 (139407033): ubiquitin-conjugating enzyme E2 J1 [K10578; EC 2.3.2.23]
139415045: ubiquitin-conjugating enzyme E2 J1-like isoform X1 [K10578; EC 2.3.2.23]
139368351: ubiquitin conjugation factor E4 B-like isoform X1 [K10597; EC 2.3.2.27]
ube4b (139416539): ubiquitin conjugation factor E4 B isoform X1 [K10597; EC 2.3.2.27]
139366569: E3 ubiquitin-protein ligase synoviolin-like [K10601; EC 2.3.2.27]
139390921: E3 ubiquitin-protein ligase synoviolin-like [K10601; EC 2.3.2.27]
amfra (139374946): E3 ubiquitin-protein ligase AMFR [K10636; EC 2.3.2.36]
139384459: E3 ubiquitin-protein ligase AMFR-like [K10636; EC 2.3.2.36]
139411619: E3 ubiquitin-protein ligase AMFR-like [K10636; EC 2.3.2.36]
139366910: E3 ubiquitin-protein ligase MARCHF6-like isoform X1 [K10661; EC 2.3.2.27]
139376103: E3 ubiquitin-protein ligase MARCHF6-like isoform X1 [K10661; EC 2.3.2.27]
139387323: E3 ubiquitin-protein ligase MARCHF6-like isoform X1 [K10661; EC 2.3.2.27]
139420328: E3 ubiquitin-protein ligase MARCHF6-like isoform X1 [K10661; EC 2.3.2.27]
139373385: E3 ubiquitin-protein ligase RNF5-like [K10666; EC 2.3.2.27]
139391623: E3 ubiquitin-protein ligase RNF5-like [K10666; EC 2.3.2.27]
139408758: E3 ubiquitin-protein ligase RNF185 isoform X1 [K10666; EC 2.3.2.27]
139422889: E3 ubiquitin-protein ligase RNF185-like isoform X1 [K10666; EC 2.3.2.27]
139408929: UV excision repair protein RAD23 homolog B-like [K10839]
rad23b (139422716): UV excision repair protein RAD23 homolog B-like [K10839]
ero1a (139383343): ERO1-like protein alpha [K10950; EC 1.8.4.-]
139395771: derlin-1-like isoform X1 [K11519]
139375193: ataxin-3 [K11863; EC 3.4.22.-]
sec62 (139386915): translocation protein SEC62 [K12275]
139416583: dolichyl-diphosphooligosaccharide--protein glycosyltransferase 48 kDa subunit-like [K12670]
139408461: transitional endoplasmic reticulum ATPase-like [K13525]
139424311: transitional endoplasmic reticulum ATPase-like [K13525]
txndc5 (139367047): thioredoxin domain-containing protein 5 [K13984; EC 5.3.4.1]
139420175: thioredoxin domain-containing protein 5-like [K13984; EC 5.3.4.1]
sec13 (139413896): protein transport protein SEC13 [K14004]
139378986: protein transport protein Sec24D-like [K14007]
bcap31 (139368923): B-cell receptor-associated protein 31 [K14009]
139383272: small VCP/p97-interacting protein-like [K14014]
svip (139406341): small VCP/p97-interacting protein [K14014]
139366605: dolichyl-diphosphooligosaccharide--protein glycosyltransferase subunit MAGT1-like [K19478]
139403145: dolichyl-diphosphooligosaccharide--protein glycosyltransferase subunit TUSC3 [K19478]
139388118: endoplasmic reticulum mannosyl-oligosaccharide 1,2-alpha-mannosidase-like [K23741; EC 3.2.1.209]
139389877: endoplasmic reticulum mannosyl-oligosaccharide 1,2-alpha-mannosidase-like isoform X1 [K23741; EC 3.2.1.209]
man1b1b (139410778): mannosidase, alpha, class 1B, member 1b isoform X1 [K23741; EC 3.2.1.209]
ubxn2a (139407288): UBX domain-containing protein 2A [K24349]
ubxn8 (139408336): UBX domain-containing protein 8 [K24351]
139383399: dolichyl-diphosphooligosaccharide--protein glycosyltransferase subunit TMEM258 [K26502]
139420953: dolichyl-diphosphooligosaccharide--protein glycosyltransferase subunit KCP2-like [K28202]
